A KEGG organism pathway
Organism: Epinephelus fuscoguttatus (brown-marbled grouper) (Eukaryotes > Animals > Fishes > other Teleostei)
Projected from a reference pathway through KEGG orthologs, so not all of it need apply to this organism.

[Interactions and regulation (reference wiring, genes placed by orthology)]
  fjx1 inhibits dchs2/125889206 [DCHS1_2]/125898217 [DCHS1_2].
  dchs2/125889206 [DCHS1_2]/125898217 [DCHS1_2] binds 125894177 [FAT4].
  csnk1e/125879914 [CSNK1E] activates 125894177 [FAT4] by phosphorylation.
  lix1l activates 125894177 [FAT4].
  llgl1/llgl2 inhibits prkci.
  prkci indirectly activates rassf2b/rassf4a.
  rassf2b/rassf4a inhibits stk3.
  stk3 activates lats1/lats2 and mob1a/125878660 [MOB1] by phosphorylation.
  lats1/lats2 inhibits yap1/125898107 [YAP1] by phosphorylation.
  actb2 group (actb2, actb1, 125890738 [ACTB_G1], 125890739 [ACTB_G1], 125890740 [ACTB_G1]) indirectly inhibits lats1/lats2.
  rerea/rereb binds 125894177 [FAT4].
  fjx1 activates 125894177 [FAT4].
  tp63 activates stk3.
  mapk8b group (mapk8b, mapk9, mapk8a, mapk10) indirectly inhibits lats1/lats2.
  nf2a/nf2b binds wwc1.
  nf2a/nf2b activates sav1.
  wwc1 activates sav1.
  The complex of yap1/125898107 [YAP1] + tead1a group (tead1a, tead3b, tead3a, tead1b, 125887498 [TEAD]) induces expression of ccne1/ccne2/125905033 [CCNE], myca/125902294 [MYC], wwc1, fjx1, 125890228 [CRB] and wnt1.
  125890228 [CRB] binds 125890228 [CRB].
  limd1a inhibits sav1 and lats1/lats2.
  llgl1/llgl2 indirectly inhibits yap1/125898107 [YAP1].
  The complex of tshz3a group (tshz3a, tshz3b, tshz1, 125891825 [TSHZ], 125892820 [TSHZ]) + yap1/125898107 [YAP1] induces expression of myca/125902294 [MYC].

[Genes]
  wnt1 (125891681): protein Wnt-1 [K03209]
  ppp2r1bb (125888765): serine/threonine-protein phosphatase 2A 65 kDa regulatory subunit A beta isoform [K03456]
  ppp2r2ca (125886263): serine/threonine-protein phosphatase 2A regulatory subunit B [K04354]
  ppp2r2aa (125890985): serine/threonine-protein phosphatase 2A regulatory subunit B [K04354]
  ppp2r2ba (125894626): serine/threonine-protein phosphatase 2A regulatory subunit B [K04354]
  125894847: serine/threonine-protein phosphatase 2A regulatory subunit B [K04354]
  ppp2r2d (125903626): serine/threonine-protein phosphatase 2A regulatory subunit B [K04354]
  ppp2r2ab (125905517): serine/threonine-protein phosphatase 2A regulatory subunit B [K04354]
  myca (125882091): transcriptional regulator Myc-A [K04377]
  125902294: transcriptional regulator Myc-B-like [K04377]
  125890647: serine/threonine-protein phosphatase 2A catalytic subunit [K04382; EC 3.1.3.16]
  125895058: serine/threonine-protein phosphatase 2A catalytic subunit [K04382; EC 3.1.3.16]
  ppp2cab (125898727): serine/threonine-protein phosphatase 2A catalytic subunit alpha isoform [K04382; EC 3.1.3.16]
  stk3 (125904740): serine/threonine-protein kinase 3 [K04412]
  mapk8b (125880486): LOW QUALITY PROTEIN: mitogen-activated protein kinase 8 [K04440; EC 2.7.11.24]
  mapk9 (125894559): mitogen-activated protein kinase 9 [K04440; EC 2.7.11.24]
  mapk8a (125903016): mitogen-activated protein kinase 8 isoform X1 [K04440; EC 2.7.11.24]
  mapk10 (125905962): mitogen-activated protein kinase 10 isoform X1 [K04440; EC 2.7.11.24]
  smad1 (125886088): mothers against decapentaplegic homolog 1 [K04676]
  rerea (125891466): arginine-glutamic acid dipeptide repeats protein isoform X1 [K05628]
  rereb (125894106): arginine-glutamic acid dipeptide repeats protein isoform X1 [K05628]
  actb2 (125879246): actin, cytoplasmic 2 [K05692]
  actb1 (125882885): actin, cytoplasmic 1 [K05692]
  125890738: actin beta/gamma 1 [K05692]
  125890739: actin beta/gamma 1 [K05692]
  125890740: actin beta/gamma 1 [K05692]
  prkci (125902012): protein kinase C iota type [K06069; EC 2.7.11.13]
  pals1b (125897443): MAGUK p55 subfamily member 5 [K06091]
  pals1a (125900946): MAGUK p55 subfamily member 5 [K06091]
  pard6a (125887551): partitioning defective protein 6 [K06093]
  pard6b (125891381): partitioning defective protein 6 [K06093]
  pard6gb (125905255): partitioning defective protein 6 [K06093]
  llgl1 (125878796): lethal(2) giant larvae protein [K06094]
  llgl2 (125880496): lethal(2) giant larvae protein [K06094]
  125883454: multiple PDZ domain protein [K06095]
  si:dkey-92j12.5 (125886304): multiple PDZ domain protein [K06095]
  ccne1 (125880482): G1/S-specific cyclin-E1 [K06626]
  ccne2 (125893906): G1/S-specific cyclin-E2 [K06626]
  125905033: G1/S-specific cyclin-E1 [K06626]
  ywhae1 (125889188): tyrosine 3-monooxygenase/tryptophan 5-monooxygenase activation protein, epsilon polypeptide 1 isoform X1 [K06630]
  125898982: 14-3-3 protein epsilon [K06630]
  125878660: MOB kinase activator 1 [K06685]
  mob1a (125890448): MOB kinase activator 1 [K06685]
  lats1 (125897019): serine/threonine-protein kinase LATS1/2 [K08791; EC 2.7.11.1]
  lats2 (125900184): serine/threonine-protein kinase LATS1/2 [K08791; EC 2.7.11.1]
  125879914: casein kinase 1, epsilon [K08960; EC 2.7.11.1]
  csnk1e (125880489): casein kinase I [K08960; EC 2.7.11.1]
  tshz3a (125886976): teashirt homolog 3 [K09236]
  125891825: teashirt homolog 2 [K09236]
  125892820: teashirt homolog 1-like [K09236]
  tshz3b (125901892): teashirt homolog 3b [K09236]
  tshz1 (125905145): teashirt homolog 1 [K09236]
  125887498: transcriptional enhancer factor TEF-3-like [K09448]
  tead1a (125887881): transcriptional enhancer factor TEF-1a [K09448]
  tead3b (125890429): TEA domain family member 3 b [K09448]
  tead3a (125892396): transcriptional enhancer factor TEF-5 isoform X1 [K09448]
  tead1b (125905875): transcriptional enhancer factor TEF-1 isoform X1 [K09448]
  rassf2b (125890398): Ras association domain-containing protein 2/4 [K09851]
  rassf4a (125903651): Ras association domain-containing protein 2/4 [K09851]
  tp63 (125895832): tumor protein 63 isoform X1 [K10149]
  125895515: disks large protein 1 [K12076]
  dlg1b (125902869): disks large protein 1 [K12076]
  scrib (125881793): protein scribble [K16175]
  125891195: 14-3-3 protein beta/theta/zeta [K16197]
  125892530: 14-3-3 protein beta/theta/zeta [K16197]
  ywhaba (125893387): 14-3-3 protein beta/alpha-A [K16197]
  125900660: 14-3-3 protein beta/theta/zeta [K16197]
  125904494: 14-3-3 protein beta/theta/zeta [K16197]
  dchs2 (125886397): protocadherin-23 [K16507]
  125889206: protocadherin-16-like [K16507]
  125898217: protocadherin-16-like [K16507]
  125894177: protocadherin Fat 4 [K16669]
  lix1l (125904814): LIX1-like protein [K16673]
  fjx1 (125887596): four-jointed box protein 1 [K16674]
  zdhhc18a (125893289): palmitoyltransferase ZDHHC14/18 [K16675; EC 2.3.1.225]
  125896603: palmitoyltransferase ZDHHC14/18 [K16675; EC 2.3.1.225]
  125900352: palmitoyltransferase ZDHHC14/18 [K16675; EC 2.3.1.225]
  zdhhc18b (125905055): palmitoyltransferase ZDHHC14/18 [K16675; EC 2.3.1.225]
  125895302: lipoma-prefererred partner [K16676]
  limd1b (125904375): lipoma-prefererred partner [K16676]
  125890228: protein crumbs homolog 1-like [K16681]
  limd1a (125893237): Wilms tumor protein 1-interacting protein [K16682]
  nf2a (125890084): merlin [K16684]
  nf2b (125898432): merlin [K16684]
  wwc1 (125897892): protein KIBRA [K16685]
  sav1 (125901243): scaffold protein salvador [K16686]
  yap1 (125888744): transcriptional coactivator YAP1 [K16687]
  125898107: transcriptional coactivator YAP1 [K16687]
  125880928: discs large protein 5 [K24050]
  dlg5a (125903103): discs large protein 5 [K24050]

The pathway described above: Hippo signaling pathway - fly - Epinephelus fuscoguttatus (brown-marbled grouper)
KEGG pathway efo04391
Class: Environmental Information Processing > Signal transduction

Hippo signaling is an evolutionarily conserved signaling pathway that controls organ size during development from flies to humans. The core of the drosophila pathway is a kinase cascade consisting of four proteins including Hippo, Salvador, Warts and Mats. Upon activation by stimuli such as high cell density in cell culture, the Hippo pathway kinase cascade phosphorylates and inhibits the transcriptional co-activator Yorkie, thereby promoting cell apoptosis and restricting organ size overgrowth. When the Hippo pathway is inactivated, Yorkie translocates into the nucleus to bind to transcriptional factors to promote cell growth and proliferation.
